Organism: Prunella himalayana. Proteins placed by automatic annotation (unreviewed entries).

Sub-pathway: acetoacetyl-CoA from succinyl-CoA
Step 1 of 1: 3-oxoacid CoA-transferase (EC 2.8.3.5). Genes: Oxct1 (PRUHIM_R14408, A0A7K5R1F0)
  a 3-oxo acid + succinyl-CoA = a 3-oxoacyl-CoA + succinate [RHEA:24564]
  acetoacetate + succinyl-CoA = acetoacetyl-CoA + succinate [RHEA:25480]

Pathway: succinyl-CoA degradation (ketone metabolism) in Prunella himalayana.
